IMP biosynthesis via salvage pathway in Notothenia coriiceps

Class: Purine metabolism. Proteins placed by automatic annotation (unreviewed entries).

Sub-pathway: IMP from AMP
Step 1 of 1: AMP deaminase (EC 3.5.4.6). Genes: LOC104950936 (A0A6I9NDP1), ampd2b (A0A6I9P707), LOC104964542 (A0A6I9PKM6), ampd3a (A0A6I9PQ50), ampd1 (A0A6I9PYG1)
  AMP + H2O + H(+) = IMP + NH4(+) [RHEA:14777]

Sub-pathway: IMP from hypoxanthine
Step 1 of 1: hypoxanthine phosphoribosyltransferase (EC 2.4.2.8). Genes: prtfdc1b (A0A6I9MS73), LOC104961508 (A0A6I9PKI7)
  IMP + diphosphate = hypoxanthine + 5-phospho-alpha-D-ribose 1-diphosphate [RHEA:17973]
Step 1 of 1: hypoxanthine phosphoribosyltransferase (EC 2.4.2.8). Genes: hprt1 (A0A6I9MVG9), hprt1l (A0A6I9NWL1)
  GMP + diphosphate = guanine + 5-phospho-alpha-D-ribose 1-diphosphate [RHEA:25424]
  IMP + diphosphate = hypoxanthine + 5-phospho-alpha-D-ribose 1-diphosphate [RHEA:17973]
